# Serinc5
Organism: Mus musculus (translated from human by orthology)
Identifier: Q8BHJ6
Protein name: Serine incorporator 5

Regulation collected from pathway and interaction resources:
Ar (Androgen receptor) regulates transcription of Serinc5 [HTRIdb; PMID 20610535]
Foxp3 (Forkhead box protein P3) regulates transcription of Serinc5 [HTRIdb; PMID 20554955]
Runx1 regulates transcription of Serinc5 [PAZAR, ReMap, DoRothEA confidence B; PMID 20019798]